Amino sugar and nucleotide sugar metabolism in Chlorella ohadii
Subsystem of Chlorella Ohadii GEM (fayazsoleymani/c_ohadii_GEM), a genome-scale metabolic model of Chlorella ohadii. It holds 4 reactions and 5 genes.
The model file names no subsystems; reactions are grouped by the subsystem or pathway that their identifiers have in BiGG, VMH, KEGG or MetaCyc, so a group may be only a fragment of its pathway.

- 2 FERRICYTOCHROME-B5 + NADH -> 2 FERROCYTOCHROME-B5 + H+ + NAD+ in the endoplasmicReticulum. NADH-cytochrome b5 reductase;NADH-dependent cytochrome b5 reductase_endoplasmicReticulum (EC 1.6.2.2), encoded by KAI7836438.1 and KAI7837674.1 and KAI7840794.1.
- ATP + 5-phospho-alpha-D-ribose 1-diphosphate -> 1-(5-phospho-beta-D-ribosyl)-ATP + diphosphate in the thylakoidPlastid. ATP-phosphoribosyl  transferase;ATP PPRTase;ATP-phosphoribosyl transferase;ATP phosphoribosyltransferase (EC 2.4.2.17), encoded by KAI7837227.1.
- anthranilate + 5-phospho-alpha-D-ribose 1-diphosphate -> N-(5-phosphoribosyl)-anthranilate + diphosphate in the cytoplasm. anthranilate phosphoribosyl transferase;anthranilate phosphoribosyltransferase (EC 2.4.2.18), encoded by KAI7841008.1.
- (2E)-Decenoyl-[acp] [chloroplast] -> (2E)-Decenoyl-[acp] [cytoplasm]. tRXN_C05754_ch_cy, no gene assigned. Closed in the default model.